Organism: Punica granatum
Source: MapMan bin assignment (PLAZA 5.0)

Genes assigned to this bin (7):
PGR031G0066, PGR031G2248, PGR031G3336, PGR044G0358, PGR083G0474, PGR119G2415, PGR142G1805

MapMan bin: Cell wall organisation > pectin > xylogalacturonan > biosynthesis > xylogalacturonan xylosyltransferase
Identifier: 21.3.4.1.1
Parent bin: Cell wall organisation > pectin > xylogalacturonan > biosynthesis
